Organism: Capsicum annuum
Source: MapMan bin assignment (PLAZA 5.0)

Genes assigned to this bin (2):
- CAN.G479.67
- CAN.G479.68

MapMan bin: Vesicle trafficking > post-Golgi trafficking > vesicle tethering > RAB5-RAB7-dependent pathway > MON1-CCZ1 RAB7 nucleotide exchange factor complex > component MON1/SAND
Identifier: 22.3.4.5.5.1
Parent bin: Vesicle trafficking > post-Golgi trafficking > vesicle tethering > RAB5-RAB7-dependent pathway > MON1-CCZ1 RAB7 nucleotide exchange factor complex
